A KEGG organism pathway
Organism: Basilea psittacipulmonis (Prokaryotes > Bacteria > Betaproteobacteria > Basilea)
Projected from a reference pathway through KEGG orthologs, so not all of it need apply to this organism.

## Reaction sequence 1 (genes listed for only part of it)
1. Pyruvate => (R)-2-Methylmalate. Reaction R07399. No gene is listed for this step.
2. (R)-2-Methylmalate <=> 2-Methylmaleate. (R)-2-Methylmalate <=> 2-Methylmaleate + H2O (R03896, EC 4.2.1.35). Catalysed by 3-isopropylmalate/(R)-2-methylmalate dehydratase large subunit: IX83_05785; 3-isopropylmalate/(R)-2-methylmalate dehydratase small subunit: IX83_05780.
3. 2-Methylmaleate <=> D-erythro-3-Methylmalate. 2-Methylmaleate + H2O <=> D-erythro-3-Methylmalate (R03898, EC 4.2.1.35). Catalysed by 3-isopropylmalate/(R)-2-methylmalate dehydratase large subunit: IX83_05785; 3-isopropylmalate/(R)-2-methylmalate dehydratase small subunit: IX83_05780.
4. D-erythro-3-Methylmalate <=> 2-Oxobutanoate. 2-Oxobutanoate + CO2 + NADH + H+ <=> D-erythro-3-Methylmalate + NAD+ (R00994, EC 1.1.1.85). Catalysed by 3-isopropylmalate dehydrogenase: IX83_05775.

## Further reactions
* Pyruvate => (S)-2-Acetolactate. (S)-2-Acetolactate + CO2 <=> 2 Pyruvate (R00226, EC 2.2.1.6). Catalysed by acetolactate synthase I/II/III large subunit: IX83_07540; acetolactate synthase I/III small subunit: IX83_07535.
* Itaconate <=> Itaconyl-CoA. ATP + Itaconate + CoA <=> ADP + Orthophosphate + Itaconyl-CoA (R02404, EC 6.2.1.5). Catalysed by succinyl-CoA synthetase alpha subunit: IX83_05055; succinyl-CoA synthetase beta subunit: sucC (IX83_05060).
* (3S)-Citramalyl-CoA <=> Pyruvate. (3S)-Citramalyl-CoA <=> Acetyl-CoA + Pyruvate (R00237, EC 4.1.3.25). Catalysed by (S)-citramalyl-CoA lyase: IX83_01500.

Name of this pathway: C5-Branched dibasic acid metabolism - Basilea psittacipulmonis
KEGG pathway bpsi00660
Class: Metabolism > Carbohydrate metabolism
